Streptococcus pneumoniae Taiwan19F-14: enzymatic reactions outside pathways, EC 1.5

Source: SPNE487213Cyc

Reactions:
- L-saccharopine + H2O + NAD+ <=> 2-oxoglutarate + L-lysine + NADH + H+ (EC 1.5.1.7; 1.5.1.7-RXN)
   enzyme: saccharopine dehydrogenase, encoded by lys (SPT_1280); located in cytoplasm
